Phenylacetate degradation in Cryobacterium cryoconiti

Class: Aromatic compound metabolism. Proteins placed by automatic annotation (unreviewed entries).

Member: phenylacetate--CoA ligase (EC 6.2.1.30). Genes: paaF (E3T49_05500, A0A4Y8JVJ7)
  2-phenylacetate + ATP + CoA = phenylacetyl-CoA + AMP + diphosphate [RHEA:20956]
